Organism: Brassica napus
Source: MapMan bin assignment (PLAZA 5.0)

Genes assigned to this bin (6):
C08p48440, A09p64760, C09p21060, A08p33740, C08p14030, A09p17030

MapMan bin: Cell cycle organisation > mitosis and meiosis > meiotic recombination > meiotic crossover > RTR Holliday junction dissolution complex > helicase component RecQ4A
Identifier: 13.3.5.5.3.1
Parent bin: Cell cycle organisation > mitosis and meiosis > meiotic recombination > meiotic crossover > RTR Holliday junction dissolution complex
